DNA replication in Brachyspira suanatina

Class: Genetic information processing. Proteins placed by automatic annotation (unreviewed entries).

Member: ribonucleoside-diphosphate reductase (EC 1.17.4.1). Genes: BRSU_1253 (A0A0G4K6L3)
  a 2'-deoxyribonucleoside 5'-diphosphate + [thioredoxin]-disulfide + H2O = a ribonucleoside 5'-diphosphate + [thioredoxin]-dithiol [RHEA:23252]
Other members. Genes: BRSU_1252 (A0A0G4K7B4)
